# Glyoxylate and dicarboxylate metabolism - Phosphitispora sp. TUW77
KEGG pathway phos00630
Organism: Phosphitispora sp. TUW77 (Prokaryotes > Bacteria > Clostridia > Phosphitispora)
The steps and any description are KEGG's general ones. This genome's genes are matched to them by orthology.
Only part of this genome's gene assignments is listed here.
Class: Metabolism > Carbohydrate metabolism

Reactions
- Glycine => L-Serine. 5,10-Methylenetetrahydrofolate + Glycine + H2O <=> Tetrahydrofolate + L-Serine (R00945, EC 2.1.2.1). Catalysed by glycine hydroxymethyltransferase: glyA (ABFY19_13255).
- Acetyl-CoA + Oxaloacetate <=> Citrate. Citrate + CoA <=> Acetyl-CoA + H2O + Oxaloacetate (R00351, EC 2.3.3.5). Catalysed by 2-methylcitrate synthase: ABFY19_11660.
- Formate <=> CO2. Formate + NAD+ <=> H+ + CO2 + NADH (R00519, EC 1.17.1.9). Catalysed by formate dehydrogenase major subunit: fdnG (ABFY19_09650).
- Acetate => Acetyl-CoA. ATP + Acetate + CoA <=> AMP + Diphosphate + Acetyl-CoA (R00235, EC 6.2.1.1). Catalysed by acetyl-CoA synthetase: acs (ABFY19_01450).
